Protoporphyrin-IX biosynthesis in Croceimicrobium hydrocarbonivorans

Class: Porphyrin-containing compound metabolism. Proteins placed by automatic annotation (unreviewed entries).

Sub-pathway: 5-aminolevulinate from L-glutamyl-tRNA(Glu)
Step 1 of 2: glutamyl-tRNA reductase (EC 1.2.1.70). Genes: hemA (H4K34_03485, A0A7H0VGR9)
  (S)-4-amino-5-oxopentanoate + tRNA(Glu) + NADP(+) = L-glutamyl-tRNA(Glu) + NADPH + H(+) [RHEA:12344]
Step 2 of 2: glutamate-1-semialdehyde 2,1-aminomutase (EC 5.4.3.8). Genes: hemL (H4K34_03520, A0A7H0VGS5)
  (S)-4-amino-5-oxopentanoate = 5-aminolevulinate [RHEA:14265]

Sub-pathway: coproporphyrinogen-III from 5-aminolevulinate
Step 1 of 4: porphobilinogen synthase (EC 4.2.1.24). Genes: hemB (H4K34_03510, A0A7H0VJV4)
  2 5-aminolevulinate = porphobilinogen + 2 H2O + H(+) [RHEA:24064]
Step 4 of 4: uroporphyrinogen decarboxylase (EC 4.1.1.37). Genes: hemE (H4K34_03500, A0A7H0VGS2)
  uroporphyrinogen III + 4 H(+) = coproporphyrinogen III + 4 CO2 [RHEA:19865]

Sub-pathway: protoporphyrinogen-IX from coproporphyrinogen-III (AdoMet route)
Step 1 of 1: coproporphyrinogen dehydrogenase (EC 1.3.98.3). Genes: hemN (H4K34_06880, A0A7H0VIL1)
  coproporphyrinogen III + 2 S-adenosyl-L-methionine = protoporphyrinogen IX + 2 5'-deoxyadenosine + 2 L-methionine + 2 CO2 [RHEA:15425]

Sub-pathway: protoporphyrin-IX from protoporphyrinogen-IX
Step 1 of 1. Genes: hemJ (H4K34_06885, A0A7H0VIL2)
  protoporphyrinogen IX + 3 A = protoporphyrin IX + 3 AH2 [RHEA:62000]
